Organism: Asparagus officinalis
Source: MapMan bin assignment (PLAZA 5.0)

Genes assigned to this bin (4):
evm.TU.AsparagusV1_02.1510.V1.1 evm.TU.AsparagusV1_01.656.V1.1 evm.TU.AsparagusV1_01.3338.V1.1 evm.TU.AsparagusV1_03.1125.V1.1

MapMan bin: Phytohormone action > signalling peptides > NCRP (non-cysteine-rich-peptide) category > CLE-peptide activity > CLE-precursor polypeptide
Identifier: 11.10.1.10.1
Parent bin: Phytohormone action > signalling peptides > NCRP (non-cysteine-rich-peptide) category > CLE-peptide activity
